A KEGG organism pathway
Organism: Methylophaga marina (Prokaryotes > Bacteria > other Gammaproteobacteria > Methylophaga)
Derived from the reference map by orthology, which does not show that the pathway is active here.

## Reaction sequence 1
(1) D-Glucose 1-phosphate => dTDP-glucose. dTTP + D-Glucose 1-phosphate <=> Diphosphate + dTDP-glucose (R02328, EC 2.7.7.24). Catalysed by glucose-1-phosphate thymidylyltransferase: GCM100_08610.
(2) dTDP-glucose => dTDP-4-oxo-6-deoxy-D-glucose. dTDP-glucose <=> dTDP-4-oxo-6-deoxy-D-glucose + H2O (R06513, EC 4.2.1.46). Catalysed by dTDP-glucose 4,6-dehydratase: rfbB-1 (GCM100_08630).
(3) dTDP-4-oxo-6-deoxy-D-glucose <=> dTDP-4-dehydro-beta-L-rhamnose (R06514, EC 5.1.3.13). Catalysed by dTDP-4-dehydrorhamnose 3,5-epimerase: GCM100_08600.
(4) dTDP-4-dehydro-beta-L-rhamnose => dTDP-L-rhamnose. dTDP-L-rhamnose + NADP+ <=> dTDP-4-dehydro-beta-L-rhamnose + NADPH + H+ (R02777, EC 1.1.1.133). Catalysed by dTDP-4-dehydrorhamnose reductase: rfbD (GCM100_08590).

## Further reactions
D-Glucose 1-phosphate <=> D-Glucose 6-phosphate (R08639, EC 5.4.2.2). Catalysed by phosphoglucomutase: GCM100_00040, GCM100_31100; phosphomannomutase / phosphoglucomutase: GCM100_11180.
1D-myo-Inositol 3-phosphate => myo-Inositol. 1D-myo-Inositol 3-phosphate + H2O <=> myo-Inositol + Orthophosphate (R01187, EC 3.1.3.25). Catalysed by myo-inositol-1(or 4)-monophosphatase: GCM100_05990, GCM100_11450.
D-Glucose => D-Glucose 6-phosphate. ATP + D-Glucose <=> ADP + D-Glucose 6-phosphate (R00299, EC 2.7.1.2). Catalysed by glucokinase: glk (GCM100_22700).

## Compounds on the reference map, across all species
D-Glucose; D-Glucose 6-phosphate; D-Glucose 1-phosphate; myo-Inositol; Streptomycin; dTDP-4-dehydro-beta-L-rhamnose; 2,4,6/3,5-Pentahydroxycyclohexanone; dTDP-glucose; Streptidine 6-phosphate; Streptomycin 6-phosphate; 1-Amino-1-deoxy-scyllo-inositol; Dihydrostreptomycin 6-phosphate; 1-Amino-1-deoxy-scyllo-inositol 4-phosphate; 1-Guanidino-1-deoxy-scyllo-inositol 4-phosphate; 1D-1-Guanidino-3-amino-1,3-dideoxy-scyllo-inositol; dTDP-L-rhamnose; dTDP-L-dihydrostreptose; 1D-myo-Inositol 3-phosphate; 1-Guanidino-1-deoxy-scyllo-inositol; 1D-1-Guanidino-1-deoxy-3-dehydro-scyllo-inositol; O-(1->4)-alpha-L-Dihydrostreptosyl-streptidine 6-phosphate; NDP-N-methyl-L-glucosamine; N1-Amidinostreptamine 6-phosphate; dTDP-4-oxo-6-deoxy-D-glucose

This pathway is Streptomycin biosynthesis - Methylophaga marina.
KEGG pathway mmaf00521
Class: Metabolism > Biosynthesis of other secondary metabolites

Streptomycin is an aminocyclitol-aminoglycoside antibiotic produced by Streptomyces griseus. Streptomycin consists of aminocyclitol (streptidine), 6-deoxyhexose (streptose), and N-methyl-L-glucosamine moieties, which are formed by independent biosynthetic pathways. All of the moieties are derived from D-glucose. The streptidine moiety is synthesized via myo-inositol, which is then oxidized at C-1 and transaminated to give scyllo-inosamine. After phosphorylation, the compound is transamidinated by arginine. The same procedure is repeated at the C-3 position. The streptose moiety is made from D-glucose via a dTDP-glucose pathway. The exact biosynthetic route for the N-methyl-L-glucosamine moiety is unknown, though the biosynthetic gene cluster have been proposed.

## Modules complete in this genome
dTDP-L-Rha biosynthesis, Glc-1P => dTDP-L-Rha (M00793)

## Drugs
Streptomycin (INN)

## Related pathways
Polyketide sugar unit biosynthesis
